Target: Galnt13
Organism: Rattus norvegicus (translated from human by orthology)
Identifier: A0A8I6GB66

Regulation collected from pathway and interaction resources:
- A0A0G2JSI8 regulates transcription of Galnt13 [HTRIdb; PMID 20610535]
- Foxp3 regulates transcription of Galnt13 [HTRIdb; PMID 20554955]